Organism: Amazona aestiva. Proteins placed by automatic annotation (unreviewed entries).

Sub-pathway: pyridoxal 5'-phosphate from pyridoxal
Step 1 of 1: pyridoxal kinase (EC 2.7.1.35). Genes: AAES_162842 (A0A0Q3LTL2)
  pyridoxal + ATP = pyridoxal 5'-phosphate + ADP + H(+) [RHEA:10224]
  pyridoxamine + ATP = pyridoxamine 5'-phosphate + ADP + H(+) [RHEA:25104]
  pyridoxine + ATP = pyridoxine 5'-phosphate + ADP + H(+) [RHEA:25108]

Not placed at a step:
Other members. Genes: AAES_127893 (A0A0Q3T9H0)

Pathway: pyridoxal 5'-phosphate salvage (cofactor metabolism) in Amazona aestiva.
